MapMan bin: Solute transport > carrier-mediated transport > MFS superfamily > SP family > monosaccharide transporter (AZT)
Species: Marchantia polymorpha
Database: MapMan bin assignment (PLAZA 5.0)
Identifier: 24.2.2.1.4
Parent bin: Solute transport > carrier-mediated transport > MFS superfamily > SP family

Genes assigned to this bin (1):
- Mapoly0053s0102
